# bilateral generalized polymicrogyria

Organism: Mus musculus
Source: Rat Genome Database disease ontology annotations
Evidence codes: ISO sequence orthology

A polymicrogyria that is characterized severe intellectual disability, problems with movement, and seizures and that affects the entire brain.

Genes annotated directly (1):
- Ddx3x (DEAD box helicase 3, X-linked): ISO from ClinVar PMID:25741868

Identifier: DOID:0080920
Parent terms: is a polymicrogyria
